A KEGG organism pathway
Organism: Dyella japonica (Prokaryotes > Bacteria > other Gammaproteobacteria > Dyella)
Projected from a reference pathway through KEGG orthologs, so not all of it need apply to this organism.

## Reactions
* trans-3-Chloro-2-propene-1-ol => trans-3-Chloroallyl aldehyde. trans-3-Chloro-2-propene-1-ol + NAD+ <=> trans-3-Chloroallyl aldehyde + NADH + H+ (R05233, EC 1.1.1.1). Catalysed by S-(hydroxymethyl)glutathione dehydrogenase / alcohol dehydrogenase: HY57_12100; alcohol dehydrogenase, propanol-preferring: HY57_16520.
* cis-3-Chloro-2-propene-1-ol => cis-3-Chloroallyl aldehyde. cis-3-Chloro-2-propene-1-ol + NAD+ <=> cis-3-Chloroallyl aldehyde + NADH + H+ (R05234, EC 1.1.1.1). Catalysed by S-(hydroxymethyl)glutathione dehydrogenase / alcohol dehydrogenase: HY57_12100; alcohol dehydrogenase, propanol-preferring: HY57_16520.

Name of this pathway: Chloroalkane and chloroalkene degradation - Dyella japonica
KEGG pathway dja00625
Class: Metabolism > Xenobiotics biodegradation and metabolism
